EMBL GEMs Allofrancisella guangzhouensis 08HL01032: Anaplerotic Reactions
Organism: Allofrancisella guangzhouensis 08HL01032
4 reactions and 4 genes.
The model file names no subsystems; reactions are grouped by the subsystem or pathway that their identifiers have in BiGG, VMH, KEGG or MetaCyc, so a group may be only a fragment of its pathway.

1. Malic enzyme (NAD), EC 1.1.1.39
   L-Malate + NAD+ => CO2 + NADH + Pyruvate  (cytosol)
   Genes: WP_039125617.1

2. Inorganic diphosphatase, EC 3.6.1.1
   H2O + Diphosphate => H+ + 2 Phosphate  (cytosol)
   Genes: WP_039125566.1 or WP_039125795.1

3. Inorganic triphosphatase, EC 3.6.1.25
   H2O + Inorganic triphosphate => H+ + Phosphate + Diphosphate  (cytosol)
   Genes: WP_039125566.1

4. Phosphoenolpyruvate carboxykinase, EC 4.1.1.49
   ATP + Oxaloacetate => ADP + CO2 + Phosphoenolpyruvate  (cytosol)
   Genes: WP_039125069.1